Organism: Paralysiella testudinis 26B, genome GCF_016894345.1 (Betaproteobacteria); 7 of 8 orthologous groups of one pathway present.

- PlsC, 1-acyl-sn-glycerol-3-phosphate acyltransferase (COG0204; EC 2.3.1.51): JQU52_RS00670 (WP_230339293.1, 253 aa), JQU52_RS01710 (WP_230339472.1, 236 aa), JQU52_RS06200 (WP_230340264.1, 270 aa), JQU52_RS09655 (WP_230338280.1, 256 aa), JQU52_RS12035 (WP_230338723.1, 215 aa), JQU52_RS12215 (WP_230338754.1, 254 aa)
- CdsA, CDP-diglyceride synthetase (COG0575; EC 2.7.7.41): JQU52_RS04185 (WP_230339889.1, 271 aa)
- Cls, Phosphatidylserine/phosphatidylglycerophosphate/cardiolipin synthase (COG1502; EC 2.7.8.8): JQU52_RS04130 (WP_230339879.1, 514 aa), JQU52_RS05965 (WP_230340219.1, 495 aa), JQU52_RS09595 (WP_219162016.1, 253 aa), JQU52_RS10540 (WP_230338444.1, 513 aa), JQU52_RS10900 (WP_230338511.1, 495 aa), JQU52_RS13655 (WP_230339008.1, 480 aa)
- Psd, Phosphatidylserine decarboxylase (COG0688; EC 4.1.1.65): JQU52_RS04575 (WP_230339960.1, 261 aa)
- PgsA, Phosphatidylglycerophosphate synthase (COG0558; EC 2.7.8.5): JQU52_RS01875 (WP_230339502.1, 191 aa), JQU52_RS01980 (WP_230339514.1, 199 aa)
- PgpA, Phosphatidylglycerophosphatase A (COG1267; EC 3.1.3.27): JQU52_RS14335 (WP_230339120.1, 169 aa)
- PgpB, Membrane-associated phospholipid phosphatase (COG0671; EC 3.1.3.27): JQU52_RS02850 (WP_230339655.1, 177 aa)
Not found in this genome: PlsB (COG2937)

Pathway or system: Phospholipid biosynthesis.
